A KEGG organism pathway
Organism: Agrilutibacter terrestris (Prokaryotes > Bacteria > other Gammaproteobacteria > Agrilutibacter)
Projected from a reference pathway through KEGG orthologs, so not all of it need apply to this organism.

[Genes]
H8B22_08015: M4 family metallopeptidase [K08604; EC 3.4.24.25]

This pathway is Vibrio cholerae infection - Agrilutibacter terrestris.
KEGG pathway lsx05110
Class: Human Diseases > Infectious disease: bacterial
